# A6JPK1
Organism: Rattus norvegicus (translated from human by orthology)
Identifier: A6JPK1

Regulation collected from pathway and interaction resources:
- A0A0G2JSI8 regulates transcription of A6JPK1 [HOCOMOCO, HTRIdb, ReMap, DoRothEA confidence C; PMID 20610535]
- Binding partners, no direction known: Ywhaz [HINT, SPIKE; PMID 15161933, 35271311]